Glycerophospholipid metabolism - Pseudomonas hamedanensis
KEGG pathway phv00564
Organism: Pseudomonas hamedanensis (Prokaryotes > Bacteria > other Gammaproteobacteria > Pseudomonas)
Projected from a reference pathway through KEGG orthologs, so not all of it need apply to this organism.
Only part of this genome's gene assignments is listed here.
Class: Metabolism > Lipid metabolism

[Phosphatidylethanolamine (PE) biosynthesis, PA => PS => PE (module M00093, complete in this genome)]
Step 1: Phosphatidate => CDP-diacylglycerol. CTP + Phosphatidate <=> Diphosphate + CDP-diacylglycerol (R01799, EC 2.7.7.41). Catalysed by phosphatidate cytidylyltransferase: HU739_011985.
Step 2: CDP-diacylglycerol => Phosphatidylserine. CDP-diacylglycerol + L-Serine <=> CMP + Phosphatidylserine (R01800, EC 2.7.8.8). Catalysed by CDP-diacylglycerol---serine O-phosphatidyltransferase: pssA (HU739_004600); CDP-diacylglycerol---serine O-phosphatidyltransferase: pssA (HU739_024630).
Step 3: Phosphatidylserine => Phosphatidylethanolamine. Phosphatidylserine <=> Phosphatidylethanolamine + CO2 (R02055, EC 4.1.1.65). Catalysed by phosphatidylserine decarboxylase: psd (HU739_015030).

[Further reactions]
- 1,2-Diacyl-sn-glycerol => Phosphatidate. ATP + 1,2-Diacyl-sn-glycerol <=> ADP + Phosphatidate (R02240, EC 2.7.1.107). Catalysed by diacylglycerol kinase (ATP): HU739_011590.
- sn-Glycero-3-phosphocholine => sn-Glycerol 3-phosphate + Choline. sn-Glycero-3-phosphocholine + H2O <=> Choline + sn-Glycerol 3-phosphate (R01030, EC 3.1.4.46). Catalysed by glycerophosphoryl diester phosphodiesterase: HU739_000315, HU739_022235.
- sn-Glycerol 3-phosphate <=> Glycerone phosphate. sn-Glycerol 3-phosphate + NAD+ <=> Glycerone phosphate + NADH + H+ (R00842, EC 1.1.1.94). Catalysed by glycerol-3-phosphate dehydrogenase (NAD(P)+): HU739_021675.
- 1-Acyl-sn-glycerol 3-phosphate => Phosphatidate. Phosphatidate + CoA <=> 1-Acyl-sn-glycerol 3-phosphate + Acyl-CoA (R02241, EC 2.3.1.51). Catalysed by 1-acyl-sn-glycerol-3-phosphate acyltransferase: HU739_008875, HU739_017590.
- sn-Glycerol 3-phosphate <=> Glycerone phosphate. sn-Glycerol 3-phosphate + NADP+ <=> Glycerone phosphate + NADPH + H+ (R00844, EC 1.1.1.94). Catalysed by glycerol-3-phosphate dehydrogenase (NAD(P)+): HU739_021675.
- sn-Glycerol 3-phosphate <=> Glycerone phosphate. sn-Glycerol 3-phosphate + FAD <=> Glycerone phosphate + FADH2 (R00848, EC 1.1.5.3). Catalysed by glycerol-3-phosphate dehydrogenase: HU739_013955, glpD (HU739_023330).
- sn-Glycerol 3-phosphate => 1-Acyl-sn-glycerol 3-phosphate. sn-Glycerol 3-phosphate + Acyl-CoA <=> 1-Acyl-sn-glycerol 3-phosphate + CoA (R00851, EC 2.3.1.15). Catalysed by glycerol-3-phosphate O-acyltransferase: plsB (HU739_012090).
- sn-Glycerol 3-phosphate => 1-Acyl-sn-glycerol 3-phosphate. Acyl phosphate + sn-Glycerol 3-phosphate <=> 1-Acyl-sn-glycerol 3-phosphate + Orthophosphate (R12241, EC 2.3.1.275). Catalysed by acyl phosphate:glycerol-3-phosphate acyltransferase: plsY (HU739_026465).
- Ethanolamine <=> Acetaldehyde. Ethanolamine <=> Acetaldehyde + Ammonia (R00749, EC 4.3.1.7). Catalysed by ethanolamine ammonia-lyase large subunit: HU739_025625; ethanolamine ammonia-lyase small subunit: eutC (HU739_025630).
- sn-Glycero-3-phosphoethanolamine => Ethanolamine + sn-Glycerol 3-phosphate. sn-Glycero-3-phosphoethanolamine + H2O <=> Ethanolamine + sn-Glycerol 3-phosphate (R01470, EC 3.1.4.46). Catalysed by glycerophosphoryl diester phosphodiesterase: HU739_000315, HU739_022235.
- CDP-diacylglycerol => Phosphatidylglycerophosphate. CDP-diacylglycerol + sn-Glycerol 3-phosphate <=> CMP + Phosphatidylglycerophosphate (R01801, EC 2.7.8.5). Catalysed by CDP-diacylglycerol---glycerol-3-phosphate 3-phosphatidyltransferase: pgsA (HU739_003260).
- Phosphatidylglycerophosphate => Phosphatidylglycerol. Phosphatidylglycerophosphate + H2O <=> Phosphatidylglycerol + Orthophosphate (R02029, EC 3.1.3.27). Catalysed by phosphatidylglycerophosphatase A: HU739_025755.
- CDP-diacylglycerol => Phosphatidylcholine. CDP-diacylglycerol + Choline <=> CMP + Phosphatidylcholine (R05794, EC 2.7.8.24). Catalysed by phosphatidylcholine synthase: HU739_007100.

[Other genes on the map]
- HU739_019435: haloacid dehalogenase-like hydrolase [K21830; EC 3.1.3.75]

[Modules complete in this genome]
- Phosphatidylethanolamine (PE) biosynthesis, PA => PS => PE (M00093)
